FMN biosynthesis in Falsiruegeria litorea R37

Class: Cofactor biosynthesis. Proteins placed by automatic annotation (unreviewed entries).

Sub-pathway: FMN from riboflavin (ATP route)
Step 1 of 1: riboflavin kinase (EC 2.7.1.26); FAD synthase (EC 2.7.7.2). Genes: ribF (TRL7639_01085, A0A1Y5S1Z8)
  riboflavin + ATP = FMN + ADP + H(+) [RHEA:14357]
  FMN + ATP + H(+) = FAD + diphosphate [RHEA:17237]
